RNA polymerase in Aureibaculum algae 10Alg 115

Genome GCF_006065315.1 (Bacteroidota); 6 of 16 orthologous groups present.

- RpoA, DNA-directed RNA polymerase, alpha subunit/40 kD subunit (COG0202): FF125_RS16960 (WP_117879372.1, 330 aa)
- RpoB, DNA-directed RNA polymerase, beta subunit/140 kD subunit (COG0085): FF125_RS14965 (WP_138950523.1, 1271 aa)
- RpoC, DNA-directed RNA polymerase, beta' subunit/160 kD subunit (COG0086): FF125_RS14960 (WP_138950522.1, 1423 aa)
- RpoD, DNA-directed RNA polymerase, sigma subunit (sigma70/sigma32) (COG0568): FF125_RS20420 (WP_117879914.1, 287 aa)
- RpoE, DNA-directed RNA polymerase specialized sigma subunit, sigma24 family (COG1595): FF125_RS00105 (WP_138947871.1, 170 aa), FF125_RS00210 (WP_138947891.1, 196 aa), FF125_RS00390 (WP_138947924.1, 186 aa), FF125_RS02960 (WP_138948379.1, 200 aa), FF125_RS02995 (WP_138948386.1, 200 aa), FF125_RS04840 (WP_138948717.1, 192 aa), FF125_RS05880 (WP_138948899.1, 187 aa), FF125_RS07580 (WP_138949196.1, 182 aa), FF125_RS07725 (WP_138949221.1, 193 aa), FF125_RS07835 (WP_138949240.1, 187 aa), FF125_RS08335 (WP_138949328.1, 166 aa), FF125_RS08865 (WP_138949431.1, 161 aa), FF125_RS09085 (WP_250629719.1, 254 aa), FF125_RS10060 (WP_117880586.1, 164 aa), FF125_RS10625 (WP_138949748.1, 177 aa), FF125_RS11360 (WP_138949881.1, 163 aa), FF125_RS11480 (WP_138949902.1, 169 aa), FF125_RS13175 (WP_138950202.1, 183 aa), FF125_RS13255 (WP_117883040.1, 194 aa), FF125_RS15175 (WP_138950557.1, 189 aa), FF125_RS15800 (WP_250629603.1, 179 aa), FF125_RS16770 (WP_138950867.1, 184 aa), FF125_RS17730 (WP_138951032.1, 189 aa), FF125_RS19700 (WP_138951656.1, 171 aa), FF125_RS20580 (WP_117879944.1, 189 aa), FF125_RS21530 (WP_138952238.1, 180 aa)
- RpoN, DNA-directed RNA polymerase specialized sigma subunit, sigma54 homolog (COG1508): FF125_RS01505 (WP_138948126.1, 481 aa)
Not found in this genome: RpoE (COG3343), RpoEps (COG5503), RpoF (COG1460), RpoZ (COG1758), FliA (COG1191), RPB5 (COG2012), RPB7 (COG1095), RPB9 (COG1594), RPB11 (COG1761), RPC10 (COG1996)
